L-leucine biosynthesis in Pantoea conspicua

Class: Amino-acid biosynthesis. Proteins placed by automatic annotation (unreviewed entries).

Sub-pathway: L-leucine from 3-methyl-2-oxobutanoate
Step 1 of 4: 2-isopropylmalate synthase (EC 2.3.3.13). Genes: leuA (HA41_06350, A0A1X1BYV6), leuA (HA41_01360, A0A1X1C264)
  3-methyl-2-oxobutanoate + acetyl-CoA + H2O = (2S)-2-isopropylmalate + CoA + H(+) [RHEA:21524]
Step 2 of 4: 3-isopropylmalate dehydratase (EC 4.2.1.33). Genes: leuD (HA41_01345, A0A1X1C267), leuC (HA41_01350, A0A1X1C278)
  (2R,3S)-3-isopropylmalate = (2S)-2-isopropylmalate [RHEA:32287]
Step 3 of 4: 3-isopropylmalate dehydrogenase (EC 1.1.1.85). Genes: leuB (HA41_01355, A0A1X1C269)
  (2R,3S)-3-isopropylmalate + NAD(+) = 4-methyl-2-oxopentanoate + CO2 + NADH [RHEA:32271]
Step 4 of 4: branched-chain-amino-acid transaminase (EC 2.6.1.42). Genes: ilvE (HA41_15725, A0A1X1BSY6)
  L-valine + 2-oxoglutarate = 3-methyl-2-oxobutanoate + L-glutamate [RHEA:24813]
  L-leucine + 2-oxoglutarate = 4-methyl-2-oxopentanoate + L-glutamate [RHEA:18321]
  L-isoleucine + 2-oxoglutarate = (S)-3-methyl-2-oxopentanoate + L-glutamate [RHEA:24801]
